Organism: Zobellella denitrificans. Proteins placed by automatic annotation (unreviewed entries).

Sub-pathway: protoheme from protoporphyrin-IX
Step 1 of 1: protoporphyrin ferrochelatase (EC 4.98.1.1); coproporphyrin ferrochelatase (EC 4.99.1.9). Genes: hemH (AN401_09880, A0A291HPN2)
  heme b + 2 H(+) = protoporphyrin IX + Fe(2+) [RHEA:22584]
  Fe-coproporphyrin III + 2 H(+) = coproporphyrin III + Fe(2+) [RHEA:49572]

Not placed at a step:
Other members. Genes: AN401_18845 (A0A291HU02)

Pathway: protoheme biosynthesis (porphyrin-containing compound metabolism) in Zobellella denitrificans.
